# Inositol phosphate metabolism - Staphylococcus taiwanensis
KEGG pathway stas00562
Organism: Staphylococcus taiwanensis (Prokaryotes > Bacteria > Bacilli > Staphylococcus)
The steps and any description are KEGG's general ones. This genome's genes are matched to them by orthology.
Class: Metabolism > Carbohydrate metabolism

Reactions:
  1D-myo-Inositol 3-phosphate => myo-Inositol. 1D-myo-Inositol 3-phosphate + H2O <=> myo-Inositol + Orthophosphate (R01187, EC 3.1.3.25). Catalysed by myo-inositol-1(or 4)-monophosphatase: HYI43_08680.
  Inositol 1-phosphate => myo-Inositol. Inositol 1-phosphate + H2O <=> myo-Inositol + Orthophosphate (R01185, EC 3.1.3.25). Catalysed by myo-inositol-1(or 4)-monophosphatase: HYI43_08680.
  Glycerone phosphate => D-Glyceraldehyde 3-phosphate. D-Glyceraldehyde 3-phosphate <=> Glycerone phosphate (R01015, EC 5.3.1.1). Catalysed by triosephosphate isomerase (TIM): HYI43_09770.
  myo-Inositol 4-phosphate => myo-Inositol. myo-Inositol 4-phosphate + H2O <=> myo-Inositol + Orthophosphate (R01186, EC 3.1.3.25). Catalysed by myo-inositol-1(or 4)-monophosphatase: HYI43_08680.
